A KEGG organism pathway
Organism: Kocuria rhizophila (Prokaryotes > Bacteria > Actinomycetota > Kocuria)
Genes are placed on KEGG's reference pathway by orthology. The organism may not use every step.

Genes
KRH_01100: putative amino acid ABC transporter amino acid-binding protein [K02424]
sigA (KRH_14360): RNA polymerase sigma factor SigA [K03086]

The pathway described above: Flagellar assembly - Kocuria rhizophila
KEGG pathway krh02040
Class: Cellular Processes > Cell motility
